# Protein homeostasis > protein quality control > mitochondrial Hsp70 chaperone system > co-chaperone (Hsp40)

Organism: Secale cereale
Source: MapMan bin assignment (PLAZA 5.0)

Genes assigned to this bin (4):
GWHGASIY021016, GWHGASIY025245, GWHGASIY022664, GWHGASIY027722

Identifier: 19.1.3.2
Parent bin: Protein homeostasis > protein quality control > mitochondrial Hsp70 chaperone system
